Complex: Predicted complex ABLIM3-ACCS-AMDHD2-GNPDA1 and others
Organism: Homo sapiens
Complex Portal accession: CPX-14691

Components:
- ABLIM3 (Actin-binding LIM protein 3, UniProt O94929)
- GNPDA1 (Glucosamine-6-phosphate deaminase 1, UniProt P46926)
- GNPDA2 (Glucosamine-6-phosphate deaminase 2, UniProt Q8TDQ7)
- ACCS (1-aminocyclopropane-1-carboxylate synthase-like protein 1, UniProt Q96QU6)
- AMDHD2 (N-acetylglucosamine-6-phosphate deacetylase, UniProt Q9Y303)

hu.MAP: huMAP3_14000.1
Evidence: machine learning method evidence used in automatic assertion (ECO:0008004)